O-Antigen nucleotide sugar biosynthesis - Candidatus Megaera endosymbiont of Mesostigma viride
KEGG pathway menm00541
Organism: Candidatus Megaera endosymbiont of Mesostigma viride (Prokaryotes > Bacteria > Alphaproteobacteria > Megaera)
The steps and any description are KEGG's general ones. This genome's genes are matched to them by orthology.
Class: Metabolism > Glycan biosynthesis and metabolism

[CMP-KDO biosynthesis, ribulose-5P => CMP-KDO (module M00063, partly present)]
1) D-Ribulose 5-phosphate <=> D-Arabinose 5-phosphate. D-Arabinose 5-phosphate <=> D-Ribulose 5-phosphate (R01530, EC 5.3.1.13). Catalysed by arabinose-5-phosphate isomerase: LF888_01695.
2) D-Arabinose 5-phosphate => 3-Deoxy-D-manno-octulosonate 8-phosphate. 3-Deoxy-D-manno-octulosonate 8-phosphate + Orthophosphate <=> Phosphoenolpyruvate + D-Arabinose 5-phosphate + H2O (R03254, EC 2.5.1.55). Catalysed by 2-dehydro-3-deoxyphosphooctonate aldolase (KDO 8-P synthase): kdsA (LF888_00905).
3) 3-Deoxy-D-manno-octulosonate 8-phosphate => 3-Deoxy-D-manno-octulosonate. Reaction R03350. No gene is listed for this step.
4) 3-Deoxy-D-manno-octulosonate => CMP-3-deoxy-D-manno-octulosonate. CTP + 3-Deoxy-D-manno-octulosonate <=> Diphosphate + CMP-3-deoxy-D-manno-octulosonate (R03351, EC 2.7.7.38). Catalysed by 3-deoxy-manno-octulosonate cytidylyltransferase (CMP-KDO synthetase): LF888_04350.

[Further reactions]
- UDP-glucose => UDP-glucuronate. UDP-glucose + H2O + 2 NAD+ <=> UDP-glucuronate + 2 NADH + 2 H+ (R00286, EC 1.1.1.22). Catalysed by UDPglucose 6-dehydrogenase: LF888_03690.
- UDP-N-acetyl-alpha-D-glucosamine => UDP-N-acetyl-2-amino-2-deoxy-D-glucuronate. UDP-N-acetyl-alpha-D-glucosamine + 2 NAD+ + H2O <=> UDP-N-acetyl-2-amino-2-deoxy-D-glucuronate + 2 NADH + 2 H+ (R00421, EC 1.1.1.136). Catalysed by UDP-N-acetyl-D-glucosamine dehydrogenase: LF888_04670, LF888_06155.
- UDP-2-acetamido-2-deoxy-alpha-D-ribo-hex-3-uluronate => UDP-2-acetamido-3-amino-2,3-dideoxy-alpha-D-glucuronate. UDP-2-acetamido-2-deoxy-alpha-D-ribo-hex-3-uluronate + L-Glutamate <=> UDP-2-acetamido-3-amino-2,3-dideoxy-alpha-D-glucuronate + 2-Oxoglutarate (R10141, EC 2.6.1.98). Catalysed by UDP-2-acetamido-2-deoxy-ribo-hexuluronate aminotransferase: LF888_04675, LF888_06150.
- D-Mannose 1-phosphate <=> GDP-mannose. GTP + D-Mannose 1-phosphate <=> Diphosphate + GDP-mannose (R00885, EC 2.7.7.13). Catalysed by mannose-1-phosphate guanylyltransferase / mannose-6-phosphate isomerase: LF888_03385.
- N-Acetyl-alpha-D-glucosamine 1-phosphate => UDP-N-acetyl-alpha-D-glucosamine. UTP + N-Acetyl-alpha-D-glucosamine 1-phosphate <=> Diphosphate + UDP-N-acetyl-alpha-D-glucosamine (R00416, EC 2.7.7.23). Catalysed by bifunctional UDP-N-acetylglucosamine pyrophosphorylase / glucosamine-1-phosphate N-acetyltransferase: LF888_04440; UDP-N-acetylglucosamine pyrophosphorylase: LF888_05460.
